Protein translocation > nucleus > nucleocytoplasmic transport > cargo receptor activities > transport karyopherin (XPO5)
Miscanthus sinensis, MapMan bin assignment (PLAZA 5.0)

Identifier: 23.5.1.2.13
Parent bin: Protein translocation > nucleus > nucleocytoplasmic transport > cargo receptor activities

Genes assigned to this bin (2):
- Misin05G153000
- Misin06G145900
